Organism: Gossypium hirsutum
Source: MapMan bin assignment (PLAZA 5.0)

Genes assigned to this bin (14):
Gohir.A03G124200 Gohir.A05G139500 Gohir.A05G310200 Gohir.A05G336800 Gohir.A06G077900 Gohir.A10G055600 Gohir.A10G071500 Gohir.D02G146600 Gohir.D04G075300 Gohir.D05G141700 Gohir.D05G311000 Gohir.D06G076900 Gohir.D10G057500 Gohir.D10G079500

MapMan bin: External stimuli response > gravity > sensing and signalling > signalling protein factor (LAZY)
Identifier: 26.3.1.2
Parent bin: External stimuli response > gravity > sensing and signalling
